Tetrahydrofolate biosynthesis in Luteimonas viscosa

Class: Cofactor biosynthesis. Proteins placed by automatic annotation (unreviewed entries).

Sub-pathway: 2-amino-4-hydroxy-6-hydroxymethyl-7,8-dihydropteridine diphosphate from 7,8-dihydroneopterin triphosphate
Step 3 of 4: dihydroneopterin aldolase (EC 4.1.2.25); 7,8-dihydroneopterin epimerase (EC 5.1.99.8). Genes: folB (FZO89_10965, A0A5D4XPZ9)
  7,8-dihydroneopterin = 6-hydroxymethyl-7,8-dihydropterin + glycolaldehyde [RHEA:10540]
  7,8-dihydroneopterin = 7,8-dihydromonapterin [RHEA:45328]

Sub-pathway: 7,8-dihydrofolate from 2-amino-4-hydroxy-6-hydroxymethyl-7,8-dihydropteridine diphosphate and 4-aminobenzoate
Step 1 of 2: dihydropteroate synthase (EC 2.5.1.15). Genes: folP (FZO89_02385, A0A5D4XQJ9)
  (7,8-dihydropterin-6-yl)methyl diphosphate + 4-aminobenzoate = 7,8-dihydropteroate + diphosphate [RHEA:19949]
Step 2 of 2: tetrahydrofolate synthase (EC 6.3.2.17); dihydrofolate synthase (EC 6.3.2.12). Genes: folC (FZO89_03125, A0A5D4XQW5)
  (6S)-5,6,7,8-tetrahydrofolyl-(gamma-L-Glu)(n) + L-glutamate + ATP = (6S)-5,6,7,8-tetrahydrofolyl-(gamma-L-Glu)(n+1) + ADP + phosphate + H(+) [RHEA:10580]
  7,8-dihydropteroate + L-glutamate + ATP = 7,8-dihydrofolate + ADP + phosphate + H(+) [RHEA:23584]
  (6R)-5,10-methylenetetrahydrofolyl-(gamma-L-Glu)(n) + L-glutamate + ATP = (6R)-5,10-methylenetetrahydrofolyl-(gamma-L-Glu)(n+1) + ADP + phosphate + H(+) [RHEA:51912]
  10-formyltetrahydrofolyl-(gamma-L-Glu)(n) + L-glutamate + ATP = 10-formyltetrahydrofolyl-(gamma-L-Glu)(n+1) + ADP + phosphate + H(+) [RHEA:51904]

Sub-pathway: 5,6,7,8-tetrahydrofolate from 7,8-dihydrofolate
Step 1 of 1: dihydrofolate reductase (EC 1.5.1.3). Genes: FZO89_17890 (A0A5D4XEY1)
  (6S)-5,6,7,8-tetrahydrofolate + NADP(+) = 7,8-dihydrofolate + NADPH + H(+) [RHEA:15009]

Not placed at a step:
Other members. Genes: folK (FZO89_02145, A0A5D4XKU2), folK (FZO89_10975, A0A5D4XQA7)
